MapMan bin: RNA biosynthesis > RNA polymerase II-dependent transcription > transcription co-activation > MEDIATOR complex > middle module > component MED31
Species: Daucus carota
Database: MapMan bin assignment (PLAZA 5.0)
Identifier: 15.3.4.4.2.6
Parent bin: RNA biosynthesis > RNA polymerase II-dependent transcription > transcription co-activation > MEDIATOR complex > middle module

Genes assigned to this bin (1):
- DCAR_014647
